# Butanoate metabolism - Lysinibacillus capsici
KEGG pathway lcap00650
Organism: Lysinibacillus capsici (Prokaryotes > Bacteria > Bacilli > Lysinibacillus)
Genes are placed on KEGG's reference pathway by orthology. The organism may not use every step.
Class: Metabolism > Carbohydrate metabolism

GABA (gamma-Aminobutyrate) shunt (module M00027, partly present):
Step 1: L-Glutamate => 4-Aminobutanoate. Reaction R00261. No gene is listed for this step.
Step 2: 4-Aminobutanoate <=> Succinate semialdehyde. 4-Aminobutanoate + 2-Oxoglutarate <=> Succinate semialdehyde + L-Glutamate (R01648, EC 2.6.1.19). Catalysed by 4-aminobutyrate aminotransferase / (S)-3-amino-2-methylpropionate transaminase / 5-aminovalerate transaminase: gabT (ICJ70_07660).
Step 3: Succinate semialdehyde => Succinate. Succinate semialdehyde + NAD+ + H2O <=> Succinate + NADH + H+ (R00713, EC 1.2.1.16). Catalysed by succinate-semialdehyde dehydrogenase / glutarate-semialdehyde dehydrogenase: ICJ70_07665. Alternatively: Succinate semialdehyde + NADP+ + H2O <=> Succinate + NADPH + H+ (R00714, EC 1.2.1.16, 1.2.1.79). Catalysed by succinate-semialdehyde dehydrogenase / glutarate-semialdehyde dehydrogenase: ICJ70_07665.

Ketone body biosynthesis, acetyl-CoA => acetoacetate/3-hydroxybutyrate/acetone (module M00088, partly present):
Step 1: Acetyl-CoA <=> Acetoacetyl-CoA. 2 Acetyl-CoA <=> CoA + Acetoacetyl-CoA (R00238, EC 2.3.1.9). Catalysed by acetyl-CoA C-acetyltransferase: ICJ70_05210, ICJ70_18325, ICJ70_21630.
Step 2: Acetoacetyl-CoA + Acetyl-CoA => (S)-3-Hydroxy-3-methylglutaryl-CoA. Reaction R01978. No gene is listed for this step.
Step 3: (S)-3-Hydroxy-3-methylglutaryl-CoA => Acetoacetate + Acetyl-CoA. (S)-3-Hydroxy-3-methylglutaryl-CoA <=> Acetyl-CoA + Acetoacetate (R01360, EC 4.1.3.4). Catalysed by hydroxymethylglutaryl-CoA lyase: ICJ70_05435, ICJ70_22280.
Step 4: Acetoacetate <=> (R)-3-Hydroxybutanoate. (R)-3-Hydroxybutanoate + NAD+ <=> Acetoacetate + NADH + H+ (R01361, EC 1.1.1.30). Catalysed by 3-hydroxybutyrate dehydrogenase: ICJ70_20395.
Step 5: From the product of step 3: Acetoacetate => Acetone. Reaction R01366. No gene is listed for this step.

Further reactions:
Acetoacetate <=> Acetoacetyl-CoA. Succinyl-CoA + Acetoacetate <=> Succinate + Acetoacetyl-CoA (R00410, EC 2.8.3.5). Catalysed by 3-oxoacid CoA-transferase subunit A: ICJ70_22740; 3-oxoacid CoA-transferase subunit B: ICJ70_22735.
Succinate <=> Fumarate. Quinone + Succinate <=> Hydroquinone + Fumarate (R02164, EC 1.3.5.1). Catalysed by succinate dehydrogenase flavoprotein subunit: sdhA (ICJ70_07390); succinate dehydrogenase iron-sulfur subunit: sdhB (ICJ70_07395); succinate dehydrogenase cytochrome b subunit: ICJ70_07385.
(R)-Malate <=> Pyruvate. (R)-Malate + NAD+ <=> Pyruvate + CO2 + NADH + H+ (R00215, EC 1.1.1.83). Catalysed by tartrate dehydrogenase/decarboxylase / D-malate dehydrogenase: ICJ70_16300, ICJ70_19920.
Pyruvate => (S)-2-Acetolactate. (S)-2-Acetolactate + CO2 <=> 2 Pyruvate (R00226, EC 2.2.1.6). Catalysed by acetolactate synthase I/II/III large subunit: ilvB (ICJ70_10215); acetolactate synthase I/III small subunit: ilvN (ICJ70_10220).
(R)-Acetoin <=> (R,R)-Butane-2,3-diol. (R,R)-Butane-2,3-diol + NAD+ <=> (R)-Acetoin + NADH + H+ (R02946, EC 1.1.1.4). Catalysed by (R,R)-butanediol dehydrogenase / meso-butanediol dehydrogenase / diacetyl reductase: ICJ70_08950, ICJ70_17825.
Diacetyl => (R)-Acetoin. (R)-Acetoin + NAD+ <=> Diacetyl + NADH + H+ (R02855, EC 1.1.1.303). Catalysed by (R,R)-butanediol dehydrogenase / meso-butanediol dehydrogenase / diacetyl reductase: ICJ70_08950, ICJ70_17825.
Pyruvate => Acetyl-CoA. 2 Reduced ferredoxin + Acetyl-CoA + CO2 + 2 H+ <=> 2 Oxidized ferredoxin + Pyruvate + CoA (R01196, EC 1.2.7.11). Catalysed by 2-oxoglutarate/2-oxoacid ferredoxin oxidoreductase subunit alpha: ICJ70_18795; 2-oxoglutarate/2-oxoacid ferredoxin oxidoreductase subunit beta: ICJ70_18790.
Butanal => Butanoyl-CoA. Butanal + CoA + NAD+ <=> Butanoyl-CoA + NADH + H+ (R01172, EC 1.2.1.10). Catalysed by acetaldehyde dehydrogenase (acetylating): ICJ70_15430, ICJ70_16725.
Butanoyl-CoA => Crotonoyl-CoA. Butanoyl-CoA + FAD <=> FADH2 + Crotonoyl-CoA (R01175, EC 1.3.8.1). Catalysed by butyryl-CoA dehydrogenase: ICJ70_21615.
Crotonoyl-CoA <=> (S)-3-Hydroxybutanoyl-CoA. (S)-3-Hydroxybutanoyl-CoA <=> Crotonoyl-CoA + H2O (R03026, EC 4.2.1.150). Catalysed by short-chain-enoyl-CoA hydratase: ICJ70_22275.
(S)-3-Hydroxybutanoyl-CoA <=> Acetoacetyl-CoA. (S)-3-Hydroxybutanoyl-CoA + NAD+ <=> Acetoacetyl-CoA + NADH + H+ (R01975, EC 1.1.1.35). Catalysed by 3-hydroxyacyl-CoA dehydrogenase: ICJ70_05660.
(S)-3-Hydroxybutanoyl-CoA <=> Acetoacetyl-CoA. (S)-3-Hydroxybutanoyl-CoA + NADP+ <=> Acetoacetyl-CoA + NADPH + H+ (R01976, EC 1.1.1.157). Catalysed by 3-hydroxybutyryl-CoA dehydrogenase: ICJ70_05510, ICJ70_21625.
Succinyl-CoA <=> Succinate. Succinyl-CoA + Acetate <=> Acetyl-CoA + Succinate (R10343, EC 2.8.3.18). Catalysed by succinyl-CoA:acetate CoA-transferase: ICJ70_03050, ICJ70_22555.
meso-2,3-Butanediol <=> (S)-Acetoin. meso-2,3-Butanediol + NAD+ <=> (S)-Acetoin + NADH + H+ (R10504, EC 1.1.1.-). Catalysed by (R,R)-butanediol dehydrogenase / meso-butanediol dehydrogenase / diacetyl reductase: ICJ70_08950, ICJ70_17825.

Compounds on the reference map, across all species:
Pyruvate; Acetyl-CoA; L-Glutamate; 2-Oxoglutarate; Succinate; Succinyl-CoA; Fumarate; Methanol; Butanoyl-CoA; Acetoacetate; Acetone; Succinate semialdehyde; Butanoic acid; Acetoacetyl-CoA; 4-Aminobutanoate; (S)-3-Hydroxy-3-methylglutaryl-CoA; (R)-Malate; Diacetyl; (R)-Acetoin; Crotonoyl-CoA; 4-Hydroxybutanoic acid; (R)-3-Hydroxybutanoate; (S)-3-Hydroxybutanoyl-CoA; Maleic acid; Butanal; (S)-Acetoin; Propan-2-ol; Vinylacetyl-CoA; Glutaconyl-1-CoA; Butanoylphosphate; 2-Hydroxyglutarate; (R,R)-Butane-2,3-diol; (S,S)-Butane-2,3-diol; 2-Hydroxyglutaryl-CoA; (R)-3-Hydroxybutanoyl-CoA; (R)-3-((R)-3-Hydroxybutanoyloxy)butanoate; (S)-2-Acetolactate; 1-Butanol; Poly-beta-hydroxybutyrate; 3-Butynoate; 3-Butyn-1-al; 3-Butyn-1-ol; 4-Hydroxybutyryl-CoA; Methyl acetate; meso-2,3-Butanediol; Propane; Butane

Related pathways:
Glycolysis / Gluconeogenesis; Citrate cycle (TCA cycle); Alanine, aspartate and glutamate metabolism; Arginine and proline metabolism; Pyruvate metabolism; Vitamin B6 metabolism
